Organism: Pseudoduganella lurida. Proteins placed by automatic annotation (unreviewed entries).

Member: preQ1 synthase (EC 1.7.1.13). Genes: queF (IP91_04828, A0A562QWN5)
  7-aminomethyl-7-carbaguanine + 2 NADP(+) = 7-cyano-7-carbaguanine + 2 NADPH + 3 H(+) [RHEA:13409]
Member: tRNA-guanosine(34) preQ1 transglycosylase (EC 2.4.2.29). Genes: tgt (IP91_04552, A0A562QXE6)
  7-aminomethyl-7-carbaguanine + guanosine(34) in tRNA = 7-aminomethyl-7-carbaguanosine(34) in tRNA + guanine [RHEA:24104]
Member: S-adenosylmethionine:tRNA ribosyltransferase-isomerase (EC 2.4.99.17). Genes: queA (IP91_04551, A0A562QXA7)
  7-aminomethyl-7-carbaguanosine(34) in tRNA + S-adenosyl-L-methionine = epoxyqueuosine(34) in tRNA + adenine + L-methionine + 2 H(+) [RHEA:32155]
Member: epoxyqueuosine reductase (EC 1.17.99.6). Genes: queG (IP91_03034, A0A562R7A9)
  epoxyqueuosine(34) in tRNA + AH2 = queuosine(34) in tRNA + A + H2O [RHEA:32159]

Pathway: tRNA-queuosine biosynthesis (trna modification) in Pseudoduganella lurida.
